sulfite oxidation IV

Organism: Thellungiella parvula
Source: TparvulaCyc enzyme list, placed on PMN pathways by enzyme name (computationally predicted pathway/genome database)

Reaction steps:
1. sulfite + dioxygen + H2O => hydrogen peroxide + sulfate (EC 1.8.3.1; SULFITE-OXIDASE-RXN)
   enzyme: sulfite oxidase, encoded by TP3G00180

Genes (1): TP3G00180

Identifier: PWY-5326
Pathway class: Sulfite Oxidation
Evidence in the reference record: computational

Summary (from the reference record of this pathway):
General background: Sulfite is generated endogenously by the metabolism of sulfur-containing amino acids such as methionine and cysteine. In addition, sulfite is formed from sulfur dioxide, an environmental pollutant, and is provided exogenously, either as a constituent of certain fruits, or as a preservative in dried fruits, vegetables and wine [PMID 8586770] [PMID 16407262]. Sulfite in excess will cause damage to the organism, by breaking disulfide bridges (sulfitolysis), forming metabolic inhibitors such as hydroxysulfonates and interfere with the availability of essential cations required for nutrition. About the pathway: Sulfite oxidation is different in plants and animals. In vertebrates the role of sulfite oxidation lays in the detoxification of sulfite derived from the decomposition of sulfur-containing amino acids. Plants assimilate sulfur by reducing sulfate via sulfite to sulfide to form cysteine. One major point is the different location of sulfite oxidase (SO). The enzyme is found in vertebrates in the mitochondria whereas the plant SO has been localized to the peroxisome [PMID 15653809]. Sulfite oxidation constitutes a converse pathway to sulfate assimilation which has been found in chloroplasts. Therefore, peroxisomal sulfite detoxification solves the problem of having two counteracting pathways in the same cell compartment [PMID 16307306]. In contrast to its animal counterpart SO lacks the heme domain, hence being the only known Mo enzyme that possesses no other redox-active centers [PMID 11598126]. It has been demonstrated that the reaction catalyzed by sulfite oxidase involves the conversion of molecular oxygen into hydrogen peroxide [PMID 16407262]. While sulfite produced during the process of sulfate assimilation is fast converted into sulfide, SO has been discussed to serve as 'safety valve' to detoxify increased levels of sulfite [PMID 16307306] which would be harmful to plants. Under such conditions (high sulfite concentration) the catalase in the peroxisomes is inhibited and excess hydrogen peroxide adds sulfite oxidizing capacities in a non-enzymatically way, hence both enzymatic and non-enzymatic steps are involved in the sulfite oxidation in plants [PMID 16407262].
